# Cell cycle organisation > mitosis and meiosis > sister chromatid separation > cohesin regulator complex > meiotic-specific Kleisin-type component SYN1

Organism: Carica papaya
Source: MapMan bin assignment (PLAZA 5.0)

Genes assigned to this bin (1):
- Cpa.g.sc19.141

Identifier: 13.3.4.1.4
Parent bin: Cell cycle organisation > mitosis and meiosis > sister chromatid separation > cohesin regulator complex
